Tyrosine metabolism in Legionella pneumophila subsp pneumophila str Philadelphia 1
Subsystem of EMBL GEMs Legionella pneumophila subsp pneumophila str Philadelphia 1, a genome-scale metabolic model of Legionella pneumophila subsp pneumophila str Philadelphia 1. It holds 4 reactions and 3 genes.
The model file names no subsystems; reactions are grouped by the subsystem or pathway that their identifiers have in BiGG, VMH, KEGG or MetaCyc, so a group may be only a fragment of its pathway.

1. 4 Hydroxyphenylpyruvateoxygen oxidoreductase (34HPPOR), EC 1.13.11.27
   3-(4-Hydroxyphenyl)pyruvate + O2 → CO2 + Homogentisate  (cytosol)
   Genes: YP_096290.1

2. Homogentisateoxygen 1 2 oxidoreductase  decyclizing (HGNTOR), EC 1.13.11.5
   O2 + Homogentisate → H+ + 4 Maleylacetoacetate  (cytosol)
   Genes: YP_095315.1

3. Maleylacetoacetate isomerase (MACACI), EC 5.2.1.2
   4 Maleylacetoacetate → 4 Fumarylacetoacetate  (cytosol)
   Genes: YP_096292.1

4. Fumarylacetoacetase (FUMAC), EC 3.7.1.2
   H2O + 4 Fumarylacetoacetate → Acetoacetate + Fumarate + H+  (cytosol)